MapMan bin: RNA processing > pre-mRNA splicing > U6-associated LSm accessory ribonucleoprotein complex > component LSm5
Species: Setaria viridis
Database: MapMan bin assignment (PLAZA 5.0)
Identifier: 16.2.3.5
Parent bin: RNA processing > pre-mRNA splicing > U6-associated LSm accessory ribonucleoprotein complex

Genes assigned to this bin (1):
- LOC117848803 (sm-like protein LSM5)
